MapMan bin: Photosynthesis
Species: Tripterygium wilfordii
Database: MapMan bin assignment (PLAZA 5.0)
Identifier: 1
Child terms with annotated genes: Photosynthesis > photophosphorylation (248); Photosynthesis > calvin cycle (54); Photosynthesis > photorespiration (36); Photosynthesis > CAM/C4 photosynthesis (12); Photosynthesis > carbon dioxide-bicarbonate interconversion (12)

Photosynthesis > photophosphorylation (248):
TWI73G0296, TWI79G1086, TWI09G1002, TWI09G0633, TWI23G0148, TWI59G0010, TWI09G0655, TWI38G0513, TWI14G1125, TWI38G0719, TWI34G1334, TWI34G1801, TWI36G1485, TWI77G0787, TWI32G0485, TWI81G0532, TWI38G1146, TWI53G1952, TWI32G0190, TWI53G1226, TWI53G1636, TWI23G0432, TWI18G0947, TWI73G0287, TWI32G0868,
TWI34G1904, TWI12G0176, TWI34G1175, TWI18G1016, TWI12G1406, TWI79G1460, TWI18G1321, TWI39G0642, TWI14G0570, TWI34G0692, TWI63G0502, TWI34G0215, TWI38G0625, TWI34G1052, TWI36G1636, TWI38G1297, TWI38G1826, TWI31G0118, TWI15G0197, TWI74G1252, TWI81G0713, TWI15G0528, TWI63G0905, TWI38G0860, TWI34G0058,
TWI23G1206, TWI60G1483, TWI81G0640, TWI73G1098, TWI59G0029, TWI31G0094, TWI59G0129, TWI34G0268, TWI73G0862, TWI63G0886, TWI32G0061, TWI36G0015, TWI38G0662, TWI18G0031, TWI38G1150, TWI75G1362, TWI09G0920, TWI23G0201, TWI75G1071, TWI18G1118, TWI38G1573, TWI73G0224, TWI56G1138, TWI75G0473, TWI79G0720,
TWI18G0796, TWI18G0640, TWI77G0365, TWI31G0015, TWI73G0890, TWI23G1330, TWI73G0444, TWI56G0334, TWI34G0957, TWI12G0249, TWI63G1683, TWI14G0473, TWI36G0586, TWI12G1191, TWI34G0416, TWI75G0783, TWI60G1670, TWI23G0402, TWI36G0925, TWI63G1062, TWI60G1350, TWI34G0238, TWI75G1330, TWI38G1816, TWI31G0907,
TWI36G0201, TWI59G0208, TWI38G1250, TWI77G0595, TWI79G1553, TWI63G1627, TWI39G0968, TWI63G0613, TWI12G0359, TWI81G0344, TWI36G0222, TWI31G0942, TWI81G0134, TWI18G0559, TWI36G1766, TWI59G0207, TWI12G1003, TWI12G1124, TWI77G0763, TWI53G0112, TWI56G0797, TWI38G1005, TWI73G1263, TWI56G1110, TWI38G1172,
TWI09G0677, TWI38G1933, TWI81G0140, TWI63G1146, TWI36G0469, TWI34G1850, TWI60G0442, TWI32G0186, TWI74G0153, TWI73G1099, TWI73G0547, TWI34G0739, TWI63G0027, TWI53G1242, TWI36G0913, TWI12G0784, TWI59G0709, TWI59G0450, TWI39G0493, TWI75G0406, TWI09G0405, TWI14G0693, TWI31G1344, TWI56G1425, TWI12G1021,
TWI31G0330, TWI60G0468, TWI23G0151, TWI18G0700, TWI53G2009, TWI14G1113, TWI75G1160, TWI15G0426, TWI14G0595, TWI38G1484, TWI14G0688, TWI56G0054, TWI18G0575, TWI15G0569, TWI23G1254, TWI32G0064, TWI53G0926, TWI38G0712, TWI39G0649, TWI63G1577, TWI34G1827, TWI36G1101, TWI75G0001, TWI60G0438, TWI32G0362,
TWI09G1011, TWI53G1769, TWI60G0367, TWI23G0443, TWI81G0868, TWI34G0859, TWI38G1768, TWI38G0992, TWI36G1139, TWI36G0295, TWI18G0472, TWI31G1096, TWI34G0476, TWI39G0897, TWI38G2032, TWI34G0437, TWI75G1351, TWI18G0485, TWI36G0749, TWI63G0733, TWI23G0092, TWI36G0474, TWI59G0496, TWI77G0184, TWI38G0568,
TWI74G0372, TWI63G1087, TWI31G1005, TWI32G1087, TWI34G0213, TWI39G1159, TWI79G0284, TWI32G0368, TWI79G0480, TWI73G0118, TWI34G1192, TWI36G1337, TWI75G0975, TWI59G0367, TWI39G1186, TWI75G1364, TWI39G0402, TWI39G0401, TWI73G1205, TWI09G0643, TWI12G1033, TWI34G0614, TWI53G0315, TWI73G0754, TWI36G0025,
TWI32G0667, TWI31G1069, TWI63G1530, TWI75G1320, TWI34G1215, TWI77G0598, TWI75G1380, TWI15G1189, TWI38G1372, TWI60G0957, TWI60G0531, TWI36G1079, TWI09G0987, TWI75G0084, TWI38G1683, TWI36G1420, TWI32G1182, TWI74G1478, TWI60G1097, TWI53G1324, TWI34G1642, TWI74G0515, TWI74G0094

Photosynthesis > calvin cycle (54):
TWI12G0936, TWI12G1397, TWI14G0433, TWI14G1396, TWI15G0439, TWI23G0236, TWI23G0591, TWI31G0507, TWI31G0687, TWI31G0835, TWI32G0323, TWI32G0362, TWI32G0469, TWI32G1034, TWI34G0681, TWI34G0724, TWI34G1168, TWI34G1642, TWI36G0216, TWI36G0712, TWI38G0277, TWI38G0381, TWI38G1270, TWI38G1879, TWI38G2032,
TWI39G1091, TWI53G1994, TWI56G1086, TWI59G0361, TWI60G0039, TWI60G0468, TWI60G0796, TWI60G1545, TWI63G0210, TWI63G0509, TWI63G1422, TWI63G1677, TWI73G0749, TWI74G0747, TWI75G0427, TWI75G0899, TWI75G0933, TWI75G0975, TWI75G1544, TWI77G0089, TWI77G0620, TWI77G0921, TWI79G0193, TWI79G0284, TWI79G0373,
TWI79G0720, TWI79G0998, TWI79G1310, TWI81G0504

Photosynthesis > photorespiration (36):
TWI73G0021 TWI56G1074 TWI75G1130 TWI63G1518 TWI60G1291 TWI59G1114 TWI38G1423 TWI39G0514 TWI09G0619 TWI79G0672 TWI38G2409 TWI53G0927 TWI63G0560 TWI59G0360 TWI09G1602 TWI60G0565 TWI32G0839 TWI38G1114 TWI60G1691 TWI09G0452 TWI14G1247 TWI12G0334 TWI75G0090 TWI18G0357 TWI73G0334
TWI18G0187 TWI63G1815 TWI34G1165 TWI81G0351 TWI36G0849 TWI12G0303 TWI77G0658 TWI12G0818 TWI14G1178 TWI38G1986 TWI81G0849

Photosynthesis > CAM/C4 photosynthesis (12):
TWI09G0596 TWI09G1030 TWI14G1055 TWI31G0281 TWI38G1567 TWI38G1966 TWI53G0273 TWI53G0674 TWI53G2054 TWI56G0471 TWI59G0451 TWI73G1261

Photosynthesis > carbon dioxide-bicarbonate interconversion (12):
- TWI31G0526
- TWI36G1035
- TWI74G0047
- TWI14G0664
- TWI74G0864
- TWI56G0648
- TWI79G0558
- TWI77G0215
- TWI79G0867
- TWI74G0080
- TWI53G1793
- TWI74G0640
